Folate metabolism in Lachnospiraceae nov ERR2230113
Subsystem of AGORA2 Lachnospiraceae nov ERR2230113, a genome-scale metabolic model of Lachnospiraceae nov ERR2230113, version 2.01. It holds 13 reactions and 10 genes.
Reactions are grouped by the subsystem they have in other AGORA2 strains.

1. 4-amino-4-deoxychorismate synthase (ADCS), EC 2.6.1.85
   chorismate + L-glutamine -> 4-amino-4-deoxychorismate + L-glutamate  (cytoplasm)
   Genes: ERR2230113.contigs.RAST.CDS.4962

2. dihydrofolate synthase (DHFS), EC 6.3.2.12
   ATP + Dihydropteroate + L-glutamate -> ADP + 7,8-Dihydrofolate + proton + hydrogenphosphate  (cytoplasm)
   Genes: ERR2230113.contigs.RAST.CDS.684 and ERR2230113.contigs.RAST.CDS.684

3. dihydrofolate reductase (DHFOR2), EC 1.5.1.3
   7,8-Dihydrofolate + Nicotinamide adenine dinucleotide phosphate <-> Folate + Nicotinamide adenine dinucleotide phosphate - reduced  (cytoplasm)
   Genes: ERR2230113.contigs.RAST.CDS.2333 or ERR2230113.contigs.RAST.CDS.2332

4. Dihydrofolate Reductase (DHFR), EC 1.5.1.3
   7,8-Dihydrofolate + proton + Nicotinamide adenine dinucleotide phosphate - reduced <-> Nicotinamide adenine dinucleotide phosphate + 5,6,7,8-Tetrahydrofolate  (cytoplasm)
   Genes: ERR2230113.contigs.RAST.CDS.2333 or ERR2230113.contigs.RAST.CDS.2332

5. TetrahydrofolateL-glutamate gamma-ligase (ADP-forming) (FPGS_tm), EC 6.3.2.17
   ATP + L-glutamate + 5,6,7,8-Tetrahydrofolate -> ADP + proton + hydrogenphosphate + Tetrahydrofolyl-[Glu](2)  (cytoplasm)
   Genes: ERR2230113.contigs.RAST.CDS.684 and ERR2230113.contigs.RAST.CDS.684

6. Formate-Tetrahydrofolate Ligase (FTHFL), EC 6.3.2.17
   ATP + Formate + 5,6,7,8-Tetrahydrofolate -> 10-Formyltetrahydrofolate + ADP + hydrogenphosphate  (cytoplasm)
   Genes: ERR2230113.contigs.RAST.CDS.3058

7. Folylpolyglutamate Synthetase (10Fthf) (FPGS7), EC 6.3.2.17
   10-Formyltetrahydrofolate + ATP + 4 L-glutamate -> 10-formyltetrahydrofolate-[Glu](5) + ADP + 3 Water + proton + hydrogenphosphate  (cytoplasm)
   Genes: ERR2230113.contigs.RAST.CDS.684 and ERR2230113.contigs.RAST.CDS.684

8. Methenyltetrahydrofolate Cyclohydrolase (MTHFC), EC 3.5.4.9
   Water + 5,10-Methenyltetrahydrofolate <-> 10-Formyltetrahydrofolate + proton  (cytoplasm)
   Genes: ERR2230113.contigs.RAST.CDS.3058 or (ERR2230113.contigs.RAST.CDS.1083 and ERR2230113.contigs.RAST.CDS.1083)

9. Meso-diaminopimelate D-dehydrogenase (DAPMDH), EC 1.4.1.16
   meso-2,6-Diaminoheptanedioate + Water + Nicotinamide adenine dinucleotide phosphate <-> proton + L-2-Amino-6-oxopimelate + Nicotinamide adenine dinucleotide phosphate - reduced + Ammonium  (cytoplasm)
   Genes: ERR2230113.contigs.RAST.CDS.1577

10. Formiminotetrahydrofolate Cyclodeaminase (Ec 4.3.1.4) (FORTHFC), EC 3.2.1.18
   5-Formiminotetrahydrofolate + 2 proton <-> 5,10-Methenyltetrahydrofolate + Ammonium  (cytoplasm)
   Genes: ERR2230113.contigs.RAST.CDS.1084

11. Methylenetetrahydrofolate Dehydrogenase (NADP) (MTHFD), EC 1.5.1.5
   5,10-Methylenetetrahydrofolate + Nicotinamide adenine dinucleotide phosphate <-> 5,10-Methenyltetrahydrofolate + Nicotinamide adenine dinucleotide phosphate - reduced  (cytoplasm)
   Genes: ERR2230113.contigs.RAST.CDS.1083 and ERR2230113.contigs.RAST.CDS.1083

12. 5-Formethyltetrahydrofolate Cyclo-Ligase (FTHFCL), EC 6.3.3.2
   5-formyltetrahydrofolate(2-) + ATP -> ADP + 5,10-Methenyltetrahydrofolate + hydrogenphosphate  (cytoplasm)
   Genes: ERR2230113.contigs.RAST.CDS.2944

13. methylenetetrahydrofolate reductase NADPH2 (METFR), EC 1.5.1.20
   5-Methyltetrahydrofolate + Nicotinamide adenine dinucleotide phosphate <-> 2 proton + 5,10-Methylenetetrahydrofolate + Nicotinamide adenine dinucleotide phosphate - reduced  (cytoplasm)
   Genes: ERR2230113.contigs.RAST.CDS.4564

Genes: ERR2230113.contigs.RAST.CDS.4962, ERR2230113.contigs.RAST.CDS.1577, ERR2230113.contigs.RAST.CDS.2333, ERR2230113.contigs.RAST.CDS.2332, ERR2230113.contigs.RAST.CDS.684, ERR2230113.contigs.RAST.CDS.1084, ERR2230113.contigs.RAST.CDS.2944, ERR2230113.contigs.RAST.CDS.3058, ERR2230113.contigs.RAST.CDS.4564, ERR2230113.contigs.RAST.CDS.1083